# Chromatin organisation > post-translational histone modification > histone deacetylation > HD1 histone deacetylase family > class-I histone deacetylase activities > SNL-HDA19 histone deacetylase complex

Organism: Utricularia gibba
Source: MapMan bin assignment (PLAZA 5.0)

Chromatin organisation > post-translational histone modification > histone deacetylation > HD1 histone deacetylase family > class-I histone deacetylase activities > SNL-HDA19 histone deacetylase complex > deacetylase component HDA19 (2):
unitig_37.g12745, unitig_46.g17972

Chromatin organisation > post-translational histone modification > histone deacetylation > HD1 histone deacetylase family > class-I histone deacetylase activities > SNL-HDA19 histone deacetylase complex > key scaffold component SNL (5):
unitig_21.g20510, unitig_22.g6485, unitig_744.g24345, unitig_746.g26577, unitig_8.g2942

Chromatin organisation > post-translational histone modification > histone deacetylation > HD1 histone deacetylase family > class-I histone deacetylase activities > SNL-HDA19 histone deacetylase complex > associated component SAP18 (1):
unitig_578.g16077

Chromatin organisation > post-translational histone modification > histone deacetylation > HD1 histone deacetylase family > class-I histone deacetylase activities > SNL-HDA19 histone deacetylase complex > associated component SAP30 (7):
unitig_32.g11602, unitig_26.g10031, unitig_32.g10981, unitig_749.g13842, unitig_749.g13682, unitig_26.g9828, unitig_748.g7426

Chromatin organisation > post-translational histone modification > histone deacetylation > HD1 histone deacetylase family > class-I histone deacetylase activities > SNL-HDA19 histone deacetylase complex > associated component HDC1/Rxt3 (2):
- unitig_736.g22645
- unitig_899.g14642

Identifier: 12.3.2.1.1.2
Parent bin: Chromatin organisation > post-translational histone modification > histone deacetylation > HD1 histone deacetylase family > class-I histone deacetylase activities
Child terms with annotated genes: Chromatin organisation > post-translational histone modification > histone deacetylation > HD1 histone deacetylase family > class-I histone deacetylase activities > SNL-HDA19 histone deacetylase complex > deacetylase component HDA19 (2); Chromatin organisation > post-translational histone modification > histone deacetylation > HD1 histone deacetylase family > class-I histone deacetylase activities > SNL-HDA19 histone deacetylase complex > key scaffold component SNL (5); Chromatin organisation > post-translational histone modification > histone deacetylation > HD1 histone deacetylase family > class-I histone deacetylase activities > SNL-HDA19 histone deacetylase complex > associated component SAP18 (1); Chromatin organisation > post-translational histone modification > histone deacetylation > HD1 histone deacetylase family > class-I histone deacetylase activities > SNL-HDA19 histone deacetylase complex > associated component SAP30 (7); Chromatin organisation > post-translational histone modification > histone deacetylation > HD1 histone deacetylase family > class-I histone deacetylase activities > SNL-HDA19 histone deacetylase complex > associated component HDC1/Rxt3 (2)
